Dca18828 targets
Dianthus caryophyllus, PlantRegMap

Method: promoter scan with the factor's binding motif, no further support

Genes with the motif in their promoter (503):
Dca28434, Dca57578, Dca3663, Dca22808, Dca21202, Dca6892, Dca41761, Dca42392, Dca7256, Dca31918, Dca50856, Dca36113, Dca30313, Dca40399, Dca18304, Dca11996, Dca47765, Dca4363, Dca12996, Dca27925, Dca54938, Dca25809, Dca16489, Dca10151, Dca59604,
Dca47987, Dca60330, Dca27367, Dca6074, Dca14200, Dca16620, Dca58938, Dca20652, Dca16532, Dca23180, Dca43896, Dca49658, Dca30523, Dca44998, Dca44009, Dca14369, Dca17480, Dca14790, Dca37249, Dca21879, Dca48985, Dca11983, Dca17533, Dca7239, Dca5136,
Dca7541, Dca5240, Dca304, Dca12077, Dca7513, Dca37503, Dca29938, Dca18887, Dca51240, Dca5895, Dca20653, Dca53951, Dca25873, Dca32441, Dca49778, Dca25502, Dca4051, Dca31586, Dca6549, Dca20308, Dca51584, Dca60577, Dca13439, Dca45679, Dca30331,
Dca51855, Dca49593, Dca31995, Dca3889, Dca22681, Dca58444, Dca57939, Dca15003, Dca18225, Dca40726, Dca25603, Dca24206, Dca36737, Dca24526, Dca58314, Dca39397, Dca49054, Dca24170, Dca2265, Dca19455, Dca12279, Dca2859, Dca38886, Dca17035, Dca1607,
Dca2202, Dca16230, Dca18305, Dca18448, Dca13135, Dca55050, Dca28046, Dca51078, Dca18889, Dca51264, Dca33301, Dca19274, Dca37485, Dca31433, Dca21408, Dca22361, Dca41701, Dca38197, Dca36184, Dca24322, Dca14303, Dca52066, Dca55755, Dca29732, Dca21205,
Dca4077, Dca13480, Dca17039, Dca10570, Dca23117, Dca2770, Dca29592, Dca7728, Dca2044, Dca44888, Dca1258, Dca58655, Dca50598, Dca4849, Dca3797, Dca39467, Dca46817, Dca39646, Dca1022, Dca29175, Dca37787, Dca32068, Dca60635, Dca14100, Dca42775,
Dca25808, Dca40582, Dca29000, Dca27507, Dca21666, Dca54814, Dca38308, Dca42175, Dca30996, Dca28711, Dca44777, Dca29601, Dca6245, Dca8992, Dca62567, Dca52748, Dca47460, Dca23526, Dca16048, Dca17849, Dca8153, Dca9880, Dca49202, Dca27988, Dca54977,
Dca28018, Dca30968, Dca54398, Dca23593, Dca33458, Dca38186, Dca42895, Dca40912, Dca19295, Dca56575, Dca29842, Dca23417, Dca5021, Dca5426, Dca54482, Dca17733, Dca19987, Dca34256, Dca16472, Dca18700, Dca62058, Dca9539, Dca55215, Dca29146, Dca39809,
Dca3478, Dca24674, Dca41183, Dca37883, Dca23914, Dca29961, Dca25199, Dca39507, Dca35198, Dca39767, Dca9626, Dca19479, Dca12388, Dca32488, Dca59511, Dca8061, Dca14633, Dca24253, Dca15343, Dca48066, Dca6468, Dca26044, Dca43478, Dca4445, Dca13913,
Dca48281, Dca8965, Dca12380, Dca44344, Dca27692, Dca32468, Dca42066, Dca25503, Dca50826, Dca62144, Dca49916, Dca52284, Dca2485, Dca15395, Dca39740, Dca8312, Dca53442, Dca28406, Dca30281, Dca27949, Dca7377, Dca38292, Dca23941, Dca8047, Dca54698,
Dca39884, Dca47711, Dca22374, Dca8928, Dca62590, Dca37612, Dca51461, Dca47381, Dca13254, Dca5051, Dca44121, Dca11223, Dca51980, Dca45805, Dca7352, Dca47271, Dca62487, Dca49765, Dca9592, Dca33978, Dca2142, Dca25278, Dca17325, Dca51715, Dca4238,
Dca17159, Dca46660, Dca56324, Dca39879, Dca21648, Dca33175, Dca9850, Dca50347, Dca27095, Dca50734, Dca54894, Dca13812, Dca39496, Dca24569, Dca14161, Dca56785, Dca50392, Dca36570, Dca11600, Dca28610, Dca48096, Dca60403, Dca27947, Dca9604, Dca27856,
Dca1902, Dca59193, Dca10780, Dca11250, Dca58846, Dca10855, Dca31773, Dca50065, Dca38246, Dca18753, Dca11251, Dca55785, Dca35598, Dca31156, Dca56945, Dca18096, Dca14926, Dca49087, Dca42563, Dca44454, Dca31836, Dca40324, Dca5826, Dca21087, Dca43562,
Dca2238, Dca8841, Dca54152, Dca44910, Dca44325, Dca23178, Dca55012, Dca23651, Dca27924, Dca25583, Dca16115, Dca26101, Dca8149, Dca17204, Dca37738, Dca33302, Dca21854, Dca17803, Dca33012, Dca51147, Dca46372, Dca49798, Dca42705, Dca681, Dca22829,
Dca51890, Dca13426, Dca31683, Dca4202, Dca7434, Dca13585, Dca50889, Dca28371, Dca52977, Dca11888, Dca60099, Dca58446, Dca36436, Dca25079, Dca3981, Dca22825, Dca21103, Dca49580, Dca58170, Dca15475, Dca7509, Dca4523, Dca22933, Dca324, Dca7923,
Dca43482, Dca35139, Dca8902, Dca10132, Dca61511, Dca32485, Dca44482, Dca1268, Dca31448, Dca40850, Dca42592, Dca54275, Dca32619, Dca11525, Dca43504, Dca41976, Dca29493, Dca12071, Dca58761, Dca49399, Dca1377, Dca259, Dca14261, Dca1412, Dca55784,
Dca16391, Dca44862, Dca28013, Dca53543, Dca17688, Dca34721, Dca658, Dca26371, Dca47072, Dca5295, Dca3661, Dca7405, Dca26764, Dca32143, Dca52294, Dca21232, Dca27135, Dca19251, Dca13680, Dca47014, Dca25484, Dca17252, Dca4469, Dca11803, Dca7111,
Dca27341, Dca55904, Dca32204, Dca20491, Dca59730, Dca36617, Dca48950, Dca7670, Dca36490, Dca37629, Dca1807, Dca44895, Dca18501, Dca34968, Dca5588, Dca53594, Dca4893, Dca33803, Dca13393, Dca14234, Dca4729, Dca60233, Dca56399, Dca1060, Dca10873,
Dca52009, Dca51814, Dca27872, Dca33955, Dca26727, Dca7230, Dca29915, Dca57975, Dca53324, Dca28500, Dca46950, Dca61461, Dca27836, Dca8834, Dca34960, Dca4940, Dca19538, Dca35750, Dca15560, Dca25004, Dca41829, Dca28478, Dca21319, Dca49599, Dca57751,
Dca29359, Dca24599, Dca35585, Dca2822, Dca3926, Dca27143, Dca1405, Dca54991, Dca17519, Dca28655, Dca43245, Dca55153, Dca21602, Dca6797, Dca22229, Dca39049, Dca6954, Dca54535, Dca54931, Dca28433, Dca51896, Dca19951, Dca15332, Dca40677, Dca51099,
Dca24996, Dca60005, Dca36523
